Organism: Marchantia polymorpha
Source: MapMan bin assignment (PLAZA 5.0)

Genes assigned to this bin (3):
- Mapoly0008s0071
- Mapoly0009s0013
- Mapoly0144s0031

MapMan bin: RNA biosynthesis > transcriptional regulation > AP2/ERF  transcription factor superfamily > transcription factor (AP2)
Identifier: 15.5.7.3
Parent bin: RNA biosynthesis > transcriptional regulation > AP2/ERF  transcription factor superfamily
